A KEGG organism pathway
Organism: Actinomycetospora sp. NBC_00405 (Prokaryotes > Bacteria > Actinomycetota > Actinomycetospora)
Projected from a reference pathway through KEGG orthologs, so not all of it need apply to this organism.

Genes
rnc (OG774_10840): ribonuclease III [K03685; EC 3.1.26.3]
orn (OG774_29500): oligoribonuclease [K13288; EC 3.1.-.-]

This pathway is Ribosome biogenesis in eukaryotes - Actinomycetospora sp. NBC_00405.
KEGG pathway acty03008
Class: Genetic Information Processing > Translation

Ribosomes are the cellular factories responsible for making proteins. In eukaryotes, ribosome biogenesis involves the production and correct assembly of four rRNAs and about 80 ribosomal proteins. It requires hundreds of factors not present in the mature particle. In the absence of these proteins, ribosome biogenesis is stalled and cell growth is terminated even under optimal growth conditions. The primary pre-rRNA transcript is assembled into the 90S pre-ribosome, which contains both 40S and 60S assembly factors. Within this complex, the pre-rRNA is cleaved. pre-60S ribosomes are subjected to several sequential processing steps in the nucleoplasm involving numerous assembly intermediates before it is exported to the cytoplasm and matured into the 60S ribosomal subunit. The pre-40S ribosome is matured to the small ribosomal subunit in the cytoplasm by cleavage.
